N-acetylneuraminate degradation in Micromonospora viridifaciens

Class: Amino-sugar metabolism. Proteins placed by automatic annotation (unreviewed entries).

Sub-pathway: D-fructose 6-phosphate from N-acetylneuraminate
Step 3 of 5: N-acylglucosamine-6-phosphate 2-epimerase (EC 5.1.3.9). Genes: nanE (GA0074695_3140, A0A1C4XAC4)
  an N-acyl-D-glucosamine 6-phosphate = an N-acyl-D-mannosamine 6-phosphate [RHEA:23932]
